GDP-L-fucose biosynthesis via de novo pathway in Sarcoptes scabiei

Class: Nucleotide-sugar biosynthesis. Proteins placed by automatic annotation (unreviewed entries).

Other members. Genes: SSS_8579 (A0A834R7P7), SSS_8287 (A0A834R883)
